Urate degradation in Elaeis guineensis

Class: Purine metabolism. Proteins placed by automatic annotation (unreviewed entries).

Sub-pathway: (S)-allantoin from urate
Step 1 of 3: factor independent urate hydroxylase (EC 1.7.3.3). Genes: LOC105032853 (A0A6I9QAR4), LOC105034366 (A0A6I9QFG8)
  urate + O2 + H2O = 5-hydroxyisourate + H2O2 [RHEA:21368]
